Aminobenzoate degradation - Thermococcus chitonophagus
KEGG pathway tch00627
Organism: Thermococcus chitonophagus (Prokaryotes > Archaea > Methanobacteriota > Thermococcus)
Projected from a reference pathway through KEGG orthologs, so not all of it need apply to this organism.
Class: Metabolism > Xenobiotics biodegradation and metabolism

Reactions
  Benzoyl phosphate => Benzoate. Benzoyl phosphate + H2O <=> Benzoate + Orthophosphate (R01421, EC 3.6.1.7). Catalysed by acylphosphatase: CHITON_0499.
  Phenol => 4-Hydroxybenzoate. 4-Hydroxybenzoate <=> Phenol + CO2 (R01238, EC 4.1.1.61). Catalysed by flavin prenyltransferase: CHITON_0976.
  Benzamide => Benzoate. Benzamide + H2O <=> Benzoate + Ammonia (R05590, EC 3.5.1.4). Catalysed by amidase: CHITON_0749.
